Lipoprotein biosynthesis (N-acyl transfer) in Klugiella xanthotipulae

Class: Protein modification. Proteins placed by automatic annotation (unreviewed entries).

Member: apolipoprotein N-acyltransferase (EC 2.3.1.269). Genes: lnt (FB466_2353, A0A543HSV9)
  N-terminal S-1,2-diacyl-sn-glyceryl-L-cysteinyl-[lipoprotein] + a glycerophospholipid = N-acyl-S-1,2-diacyl-sn-glyceryl-L-cysteinyl-[lipoprotein] + a 2-acyl-sn-glycero-3-phospholipid + H(+) [RHEA:48228]
